EMBL GEMs Loktanella rosea DSM 29591: Transport, Outer Membrane
Organism: Loktanella rosea DSM 29591
17 reactions and 8 genes.
The model file names no subsystems; reactions are grouped by the subsystem or pathway that their identifiers have in BiGG, VMH, KEGG or MetaCyc, so a group may be only a fragment of its pathway.

1. DHCINM transport via diffusion  extracellular to periplasm
   3,4-Dihydroxy-trans-cinnamate [extracellular space] <=> 3,4-Dihydroxy-trans-cinnamate [periplasm]

2. 4-hydroxybenzaldehyde transport via diffusion (extracellular to periplasm)
   4-Hydroxybenzaldehyde [extracellular space] <=> 4-Hydroxybenzaldehyde [periplasm]
   Genes: WP_076659512.1 or WP_076661056.1

3. Arsenate transporter (extracellular to periplasm)
   Arsenate [extracellular space] <=> Arsenate [periplasm]
   Genes: WP_076659512.1 or WP_076661056.1

4. Butanol transport via diffusion (extracellular to periplasm)
   Butanol [extracellular space] <=> Butanol [periplasm]
   Genes: WP_076659512.1 or WP_076661056.1

5. Fe-enterobactin transport via ton system (extracellular)
   Fe-enterobactin [extracellular space] + H+ [periplasm] => H+ [cytosol] + Fe-enterobactin [periplasm]

6. Ferulate transport via diffusion  extracellular to periplasm
   Ferulate [extracellular space] <=> Ferulate [periplasm]

7. Guanine transport via diffusion (extracellular to periplasm)
   Guanine [extracellular space] <=> Guanine [periplasm]
   Genes: WP_076659512.1 or WP_076661056.1

8. 4-hydroxyphenylacetate transport via diffusion (extracellular to periplasm)
   4-Hydroxyphenylacetate [extracellular space] <=> 4-Hydroxyphenylacetate [periplasm]
   Genes: WP_076658449.1

9. KDO(2)-lipid IV A transport via vector (periplasm to extracellular)
   KDO(2)-lipid IV(A) [periplasm] => KDO(2)-lipid IV(A) [extracellular space]

10. Oxalate:Formate antiporter (extracellular to periplasm)
   Oxalate [extracellular space] <=> Oxalate [periplasm]
   Genes: WP_076659512.1 or WP_076661056.1

11. Salmochelin S4 Fe III transport via ton system extracellular
   H+ [periplasm] + Salmochelin-S4-Fe-III [extracellular space] => H+ [cytosol] + Salmochelin-S4-Fe-III [periplasm]

12. Toluene  outer membrane porin transport
   Toluene [extracellular space] <=> Toluene [periplasm]
   Genes: WP_076659512.1 or WP_076661056.1

13. Vanillate transport via diffusion  extracellular to periplasm
   Vanillate [extracellular space] <=> Vanillate [periplasm]

14. Novobiocin transport via diffusion (extracellular to periplasm)
   Novobiocin [extracellular space] <=> Novobiocin [periplasm]
   Genes: none (spontaneous)

15. Novobiocin transport via TolC system
   H+ [periplasm] + Novobiocin [periplasm] => H+ [cytosol] + Novobiocin [extracellular space]
   Genes: (WP_076658671.1 and WP_076659256.1 and WP_076659461.1) or (WP_076659256.1 and WP_076659461.1 and WP_076659493.1) or (WP_076659256.1 and WP_076659493.1 and WP_076659494.1)

16. Rifampin transport via diffusion (extracellular to periplasm)
   Rifampin [extracellular space] <=> Rifampin [periplasm]
   Genes: none (spontaneous)

17. Rifampin transport via TolC system
   H+ [periplasm] + Rifampin [periplasm] => H+ [cytosol] + Rifampin [extracellular space]
   Genes: (WP_076658671.1 and WP_076659256.1 and WP_076659461.1) or (WP_076659256.1 and WP_076659461.1 and WP_076659493.1) or (WP_076659256.1 and WP_076659493.1 and WP_076659494.1)